Ubiquinone and other terpenoid-quinone biosynthesis in Acaricomes phytoseiuli DSM 14247
Subsystem of AGORA2 Acaricomes phytoseiuli DSM 14247, a genome-scale metabolic model of Acaricomes phytoseiuli DSM 14247, version 2.01. It holds 18 reactions and 5 genes.

reaction | equation | compartment | EC | gene rule | PMID
AMMQT8: S-adenosylmethione:2-demthylmenaquinone methyltransferase (menaquinone 8) | 2-Demethylmenaquinone 8 + S-Adenosyl-L-methionine => S-Adenosyl-L-homocysteine + H+ + Menaquinone 8 | cytosol | - | - | -
HBZOPT: Hydroxybenzoate octaprenyltransferase | 4-hydroxybenzoate + all-trans-Octaprenyl diphosphate => 3-Octaprenyl-4-hydroxybenzoate + Diphosphate | cytosol | 2.5.1.39 | - | -
OPHBDC: Octaprenyl-hydroxybenzoate decarboxylase | 3-Octaprenyl-4-hydroxybenzoate + H+ => 2-Octaprenylphenol + CO2 | cytosol | 4.1.1.- | - | -
OPHHX3: 2-Octaprenylphenol hydroxylase (anaerobic) | 2-Octaprenylphenol + 2 ATP + 3 H2O + NAD+ => 2-Octaprenyl-6-hydroxyphenol + 2 ADP + 3 H+ + NADH + 2 phosphate | cytosol | - | - | -
OHPHM: 2-octaprenyl-6-hydroxyphenol methylase | 2-Octaprenyl-6-hydroxyphenol + S-Adenosyl-L-methionine => 2-Octaprenyl-6-methoxyphenol + S-Adenosyl-L-homocysteine + H+ | cytosol | 2.1.1.222, 2.1.1.64 | - | -
OMPHHX3: 2-octaprenyl-6-methoxyphenol hydroxylase (anaerobic) | 2-Octaprenyl-6-methoxyphenol + 2 ATP + 3 H2O + NAD+ => 2-Octaprenyl-6-methoxy-1,4-benzoquinol + 2 ADP + 3 H+ + NADH + 2 phosphate | cytosol | 1.14.13.- | - | -
OMBZLM: 2-Octaprenyl-6-methoxy-benzoquinol methylase | 2-Octaprenyl-6-methoxy-1,4-benzoquinol + S-Adenosyl-L-methionine => 2-Octaprenyl-3-methyl-6-methoxy- 1,4-benzoquinol + S-Adenosyl-L-homocysteine + H+ | cytosol | 2.1.1.201 | - | -
OMMBLHX3: 2-Octaprenyl-3-methyl-6-methoxy-1,4-benzoquinol hydroxylase (anaerobic) | 2-Octaprenyl-3-methyl-6-methoxy- 1,4-benzoquinol + 2 ATP + 3 H2O + NAD+ => 2-Octaprenyl-3-methyl-5-hydroxy-6-methoxy-1,4-benzoquinol + 2 ADP + 3 H+ + NADH + 2 phosphate | cytosol | 1.14.13.- | - | -
DMQMT: 3-Dimethylubiquinonol 3-methyltransferase | 2-Octaprenyl-3-methyl-5-hydroxy-6-methoxy-1,4-benzoquinol + S-Adenosyl-L-methionine => S-Adenosyl-L-homocysteine + H+ + Ubiquinol-8 | cytosol | 2.1.1.64 | - | -
ICHORS: isochorismate synthase | chorismate <=> Isochorismate | cytosol | 5.4.99.6 | C501_RS0102930 | -
SEPHCHS: 2-succinyl-5-enolpyruvyl-6-hydroxy-3-cyclohexene-1-carboxylic-acid synthase | 2-Oxoglutarate + H+ + Isochorismate => 2-Succinyl-5-enolpyruvyl-6-hydroxy-3-cyclohexene-1-carboxylate + CO2 | cytosol | 2.2.1.9 | C501_RS0107670 | -
SHCHCS3: 2-succinyl-6-hydroxy-2,4-cyclohexadiene-1-carboxylate synthase | 2-Succinyl-5-enolpyruvyl-6-hydroxy-3-cyclohexene-1-carboxylate => 2-Succinyl-6-hydroxy-2,4-cyclohexadiene-1-carboxylate + Pyruvate | cytosol | 4.2.99.20 | - | -
SUCBZS: O-succinylbenzoate-CoA synthase | 2-Succinyl-6-hydroxy-2,4-cyclohexadiene-1-carboxylate => H2O + o-Succinylbenzoate | cytosol | 4.2.1.- | C501_RS0107675 | -
SUCBZL: o-succinylbenzoate-CoA ligase | ATP + CoA + o-Succinylbenzoate => AMP + Diphosphate + O-Succinylbenzoyl-CoA | cytosol | 6.2.1.26 | C501_RS0107840 | -
DHNAS: 1,4-dihydroxy-2-naphthoyl-CoA synthase | H+ + O-Succinylbenzoyl-CoA => 1,4-Dihydroxy-2-naphthoyl-CoA + H2O | cytosol | - | C501_RS0107835 | -
NPHS: naphthoate synthase | O-Succinylbenzoyl-CoA => CoA + 1,4-Dihydroxy-2-naphthoate | cytosol | 4.1.3.36 | C501_RS0107835 | -
DHNAOT4: 1,4-dihydroxy-2-naphthoate octaprenyltransferase | 1,4-Dihydroxy-2-naphthoate + H+ + all-trans-Octaprenyl diphosphate => 2-Demethylmenaquinol 8 + CO2 + Diphosphate | cytosol | 2.5.1.74 | - | -
AMMQLT8: S-adenosylmethione:2-demthylmenaquinole methyltransferase (menaquinone 8) | 2-Demethylmenaquinol 8 + S-Adenosyl-L-methionine => S-Adenosyl-L-homocysteine + H+ + Menaquinol 8 | cytosol | 2.1.1.163 | - | -

Genes: C501_RS0107835, C501_RS0102930, C501_RS0107670, C501_RS0107840, C501_RS0107675